Organism: Allosphingosinicella deserti. Proteins placed by automatic annotation (unreviewed entries).

Member: glucose-6-phosphate isomerase (EC 5.3.1.9). Genes: pgi (C7I55_09790, A0A2P7QRJ8)
  alpha-D-glucose 6-phosphate = beta-D-fructose 6-phosphate [RHEA:11816]
Member: triose-phosphate isomerase (EC 5.3.1.1). Genes: tpiA (C7I55_14645, A0A2P7QPD5)
  D-glyceraldehyde 3-phosphate = dihydroxyacetone phosphate [RHEA:18585]
Member: phosphoenolpyruvate carboxykinase (ATP) (EC 4.1.1.49). Genes: pckA (C7I55_15105, A0A2P7QPH9)
  oxaloacetate + ATP = phosphoenolpyruvate + ADP + CO2 [RHEA:18617]

Pathway: gluconeogenesis (carbohydrate biosynthesis) in Allosphingosinicella deserti.
